Pyridoxal 5'-phosphate biosynthesis in Geodermatophilus sabuli

Class: Cofactor biosynthesis. Proteins placed by automatic annotation (unreviewed entries).

Member: pyridoxal 5'-phosphate synthase (glutamine hydrolyzing) (EC 4.3.3.6). Genes: pdxS (SAMN06893097_101970, A0A285E7U5), pdxS (GCU56_11475, A0A7K3W2B8)
  aldehydo-D-ribose 5-phosphate + D-glyceraldehyde 3-phosphate + L-glutamine = pyridoxal 5'-phosphate + L-glutamate + phosphate + 3 H2O + H(+) [RHEA:31507]
Member: pyridoxal 5'-phosphate synthase (glutamine hydrolyzing) (EC 4.3.3.6); glutaminase (EC 3.5.1.2). Genes: pdxT (SAMN06893097_101972, A0A285EAB8), pdxT (GCU56_11465, A0A7K3W0T7)
  aldehydo-D-ribose 5-phosphate + D-glyceraldehyde 3-phosphate + L-glutamine = pyridoxal 5'-phosphate + L-glutamate + phosphate + 3 H2O + H(+) [RHEA:31507]
  L-glutamine + H2O = L-glutamate + NH4(+) [RHEA:15889]
